Carbohydrate-active enzymes of one genome, by CAZy family (locus or protein name [GenBank protein]).
Glycoside Hydrolases (GH) in 65 proteins; GlycosylTransferases (GT) in 84 proteins; Polysaccharide Lyases (PL) in 9 proteins; Carbohydrate Esterases (CE) in 5 proteins; Auxiliary Activitys (AA) in 1 proteins; Carbohydrate-Binding Modules (CBM) in 46 proteins

GH1 (2): MFMH1_73730 [BDT37704.1]; MFMH1_70900 [BDT37421.1]
GH3 (1): MFMH1_74380 (NagZ) [BDT37769.1]
GH5 (1): MFMH1_40190 [BDT34350.1]
GH13 (5): MFMH1_44230 [BDT34754.1]; MFMH1_44380 [BDT34769.1]; MFMH1_26640 [BDT32995.1]; MFMH1_44390 (TreS) [BDT34770.1]; MFMH1_18160 (TreY) [BDT32147.1]
GH13+CBM20 (1): MFMH1_61680 [BDT36499.1]
GH15 (2): MFMH1_00610 [BDT30392.1]; MFMH1_80220 [BDT38353.1]
GH16 (1): MFMH1_73680 [BDT37699.1]
GH16+CBM61 (1): MFMH1_56190 [BDT35950.1]
GH17+GT2 (1): MFMH1_60560 [BDT36387.1]
GH18 (1): MFMH1_27960 [BDT33127.1]
GH18+CBM13 (1): MFMH1_39410 [BDT34272.1]
GH23 (9): MFMH1_48230 [BDT35154.1]; MFMH1_37370 [BDT34068.1]; MFMH1_02430 [BDT30574.1]; MFMH1_40520 [BDT34383.1]; MFMH1_71640 [BDT37495.1]; MFMH1_69050 [BDT37236.1]; MFMH1_48510 [BDT35182.1]; MFMH1_54320 [BDT35763.1]; MFMH1_47510 [BDT35082.1]
GH23+CBM50+CBM50+CBM50 (1): MFMH1_64270 [BDT36758.1]
GH43 (2): MFMH1_27340 [BDT33065.1]; MFMH1_25120 (fragment) [BDT32843.1]
GH44 (1): MFMH1_84130 [BDT38744.1]
GH46 (1): MFMH1_13980 [BDT31729.1]
GH57 (1): MFMH1_36490 [BDT33980.1]
GH71 (2): MFMH1_19670 [BDT32298.1]; MFMH1_70000 [BDT37331.1]
GH77 (2): MFMH1_05690 [BDT30900.1]; MFMH1_72740 [BDT37605.1]
GH88 (2): MFMH1_18690 [BDT32200.1]; MFMH1_65930 [BDT36924.1]
GH102 (1): MFMH1_82620 [BDT38593.1]
GH123 (1): MFMH1_32010 [BDT33532.1]
GH128 (1): MFMH1_61930 [BDT36524.1]
GH133 (1): MFMH1_24490 [BDT32780.1]
GH158 (1): MFMH1_56450 [BDT35976.1]
GH171 (1): MFMH1_39250 [BDT34256.1]
GH186 (1): MFMH1_29320 [BDT33263.1]
GH191 (1): endo-α-1,4-N-acetylgalactosaminidase (EnvGH191; MFMH1_67120) [BDT37043.1]
GHnc (3): MFMH1_01240 [BDT30455.1]; MFMH1_10170 [BDT31348.1]; MFMH1_82760 [BDT38607.1]
GT1 (6): MFMH1_63560 [BDT36687.1]; MFMH1_17620 [BDT32093.1]; MFMH1_37860 [BDT34117.1]; MFMH1_15730 [BDT31904.1]; MFMH1_41000 [BDT34431.1]; MFMH1_03490 [BDT30680.1]
GT2 (21): MFMH1_65220 [BDT36853.1]; MFMH1_84110 [BDT38742.1]; MFMH1_76370 [BDT37968.1]; MFMH1_15900 [BDT31921.1]; MFMH1_11940 (fragment) [BDT31525.1]; MFMH1_11880 [BDT31519.1]; MFMH1_23510 [BDT32682.1]; MFMH1_11750 [BDT31506.1]; MFMH1_53490 [BDT35680.1]; MFMH1_55260 [BDT35857.1]; MFMH1_84010 [BDT38732.1]; MFMH1_64730 [BDT36804.1]; MFMH1_34870 [BDT33818.1]; MFMH1_46850 [BDT35016.1]; MFMH1_61600 [BDT36491.1]; MFMH1_11890 [BDT31520.1]; MFMH1_28870 [BDT33218.1]; MFMH1_29300 (MdoH) [BDT33261.1]; MFMH1_47190 [BDT35050.1]; MFMH1_61270 [BDT36458.1]; MFMH1_06820 [BDT31013.1]
GT2+GT2+GT4 (1): MFMH1_54270 [BDT35758.1]
GT4 (27): MFMH1_55200 [BDT35851.1]; MFMH1_49370 [BDT35268.1]; MFMH1_50110 [BDT35342.1]; MFMH1_70360 [BDT37367.1]; MFMH1_11780 [BDT31509.1]; MFMH1_36470 [BDT33978.1]; MFMH1_11800 [BDT31511.1]; MFMH1_22570 [BDT32588.1]; MFMH1_11770 [BDT31508.1]; MFMH1_69200 (BshA) [BDT37251.1]; MFMH1_80870 (fragment) [BDT38418.1]; MFMH1_55190 [BDT35850.1]; MFMH1_35820 [BDT33913.1]; MFMH1_65180 [BDT36849.1]; MFMH1_18670 [BDT32198.1]; MFMH1_11810 [BDT31512.1]; MFMH1_36840 (ExoK) [BDT34015.1]; MFMH1_49360 (ExoP) [BDT35267.1]; MFMH1_11820 [BDT31513.1]; MFMH1_84050 [BDT38736.1]; MFMH1_11840 [BDT31515.1]; MFMH1_80860 [BDT38417.1]; MFMH1_84090 [BDT38740.1]; MFMH1_61240 [BDT36455.1]; MFMH1_28910 [BDT33222.1]; MFMH1_54220 [BDT35753.1]; MFMH1_35830 [BDT33914.1]
GT4+GT2 (2): MFMH1_54250 [BDT35756.1]; MFMH1_54240 [BDT35755.1]
GT4+GT4 (1): MFMH1_61250 [BDT36456.1]
GT5 (1): MFMH1_14420 (GlgA) [BDT31773.1]
GT19 (1): MFMH1_55250 (LpxB) [BDT35856.1]
GT20 (1): MFMH1_13750 [BDT31706.1]
GT21 (2): MFMH1_27220 [BDT33053.1]; MFMH1_56040 [BDT35935.1]
GT26 (1): MFMH1_84140 [BDT38745.1]
GT28 (1): MFMH1_63300 (MurG) [BDT36661.1]
GT30 (1): MFMH1_55210 [BDT35852.1]
GT35 (1): MFMH1_65750 [BDT36906.1]
GT51 (4): MFMH1_66820 [BDT37013.1]; MFMH1_29720 (PbpC) [BDT33303.1]; MFMH1_60090 [BDT36340.1]; MFMH1_76620 [BDT37993.1]
GT87 (1): MFMH1_03260 [BDT30657.1]
GT119 (2): MFMH1_32110 (RodA) [BDT33542.1]; MFMH1_63310 (FtsW) [BDT36662.1]
GT121 (1): MFMH1_36830 (ExoJ) [BDT34014.1]
GTnc (5): MFMH1_11850 [BDT31516.1]; MFMH1_52000 [BDT35531.1]; MFMH1_23460 [BDT32677.1]; MFMH1_46900 [BDT35021.1]; MFMH1_61630 [BDT36494.1]
PL12 (1): MFMH1_32560 [BDT33587.1]
PL20 (1): MFMH1_81720 [BDT38503.1]
PLnc (7): MFMH1_21070 [BDT32438.1]; MFMH1_73150 (fragment) [BDT37646.1]; MFMH1_56780 [BDT36009.1]; MFMH1_77130 [BDT38044.1]; MFMH1_37070 [BDT34038.1]; MFMH1_36370 [BDT33968.1]; MFMH1_22160 [BDT32547.1]
CE1 (1): MFMH1_00160 [BDT30347.1]
CE2 (1): MFMH1_20790 [BDT32410.1]
CE9 (1): MFMH1_74720 (NagA) [BDT37803.1]
CE11 (1): MFMH1_57800 (LpxC) [BDT36111.1]
CEnc+CBM8 (1): MFMH1_16510 [BDT31982.1]
AA10+CBM73 (1): MFMH1_35890 [BDT33920.1]
CBM2+GH18 (1): MFMH1_19950 [BDT32326.1]
CBM4+GH6 (1): MFMH1_27590 [BDT33090.1]
CBM8+GH18 (1): MFMH1_20040 [BDT32335.1]
CBM12+GH18 (2): MFMH1_74730 [BDT37804.1]; MFMH1_61880 [BDT36519.1]
CBM13 (3): MFMH1_02640 [BDT30595.1]; MFMH1_70540 [BDT37385.1]; MFMH1_70660 [BDT37397.1]
CBM13+GH19 (1): MFMH1_21340 [BDT32465.1]
CBM21+CBM21 (1): MFMH1_68120 [BDT37143.1]
CBM32 (5): MFMH1_35370 [BDT33868.1]; MFMH1_24370 [BDT32768.1]; MFMH1_70550 [BDT37386.1]; MFMH1_21670 [BDT32498.1]; MFMH1_70130 [BDT37344.1]
CBM32+CBM32+GH3+CBM32 (1): MFMH1_79430 [BDT38274.1]
CBM44 (1): MFMH1_45300 [BDT34861.1]
CBM48+GH13 (9): MFMH1_44410 (GlgB) [BDT34772.1]; MFMH1_18170 (GlgX) [BDT32148.1]; MFMH1_19940 [BDT32325.1]; MFMH1_05060 (GlgX) [BDT30837.1]; MFMH1_72900 [BDT37621.1]; MFMH1_61700 [BDT36501.1]; MFMH1_61510 [BDT36482.1]; MFMH1_05860 (TreZ) [BDT30917.1]; MFMH1_24480 (TreZ) [BDT32779.1]
CBM50 (7): MFMH1_36550 [BDT33986.1]; MFMH1_56770 [BDT36008.1]; MFMH1_19300 [BDT32261.1]; MFMH1_28170 [BDT33148.1]; MFMH1_05950 [BDT30926.1]; MFMH1_52640 [BDT35595.1]; MFMH1_04950 [BDT30826.1]
CBM56 (1): MFMH1_44110 [BDT34742.1]
CBM63 (1): MFMH1_45620 [BDT34893.1]
CBM92 (1): MFMH1_60500 [BDT36381.1]
CBM96 (1): MFMH1_76610 [BDT37992.1]
CBM96+CBM96+CBM96 (3): MFMH1_48460 [BDT35177.1]; MFMH1_48450 [BDT35176.1]; MFMH1_48440 [BDT35175.1]

This is Myxococcus sp. MH1.